A KEGG organism pathway
Organism: Vibrio coralliilyticus RE98 (Prokaryotes > Bacteria > other Gammaproteobacteria > Vibrio)
Genes are placed on KEGG's reference pathway by orthology. The organism may not use every step.

Reaction sequence 1:
Step 1: Pimeloyl-[acyl-carrier protein] => 8-Amino-7-oxononanoate. Pimeloyl-[acyl-carrier protein] + L-Alanine <=> 8-Amino-7-oxononanoate + Acyl-carrier protein + CO2 (R10124, EC 2.3.1.47). Catalysed by 8-amino-7-oxononanoate synthase: IX92_09630.
Step 2: New starting compound: Pimeloyl-CoA => 8-Amino-7-oxononanoate. Pimeloyl-CoA + L-Alanine <=> 8-Amino-7-oxononanoate + CoA + CO2 (R03210, EC 2.3.1.47). Catalysed by 8-amino-7-oxononanoate synthase: IX92_09630.
Step 3: 8-Amino-7-oxononanoate => 7,8-Diaminononanoate. S-Adenosyl-L-methionine + 8-Amino-7-oxononanoate <=> S-Adenosyl-4-methylthio-2-oxobutanoate + 7,8-Diaminononanoate (R03231, EC 2.6.1.62). Catalysed by adenosylmethionine---8-amino-7-oxononanoate aminotransferase: IX92_09640.
Step 4: 7,8-Diaminononanoate => Dethiobiotin. ATP + 7,8-Diaminononanoate + CO2 <=> ADP + Orthophosphate + Dethiobiotin (R03182, EC 6.3.3.3). Catalysed by dethiobiotin synthetase: bioD (IX92_09620).
Step 5: Dethiobiotin => Biotin. Dethiobiotin + Sulfur donor + 2 S-Adenosyl-L-methionine + 2 e- + 2 H+ <=> Biotin + 2 L-Methionine + 2 5'-Deoxyadenosine (R01078, EC 2.8.1.6). Catalysed by biotin synthase: IX92_09635.

Reaction sequence 2 (genes listed for only part of it):
Step 1: Malonyl-[acyl-carrier protein] => Malonyl-[acp] methyl ester. S-Adenosyl-L-methionine + Malonyl-[acyl-carrier protein] <=> S-Adenosyl-L-homocysteine + Malonyl-[acp] methyl ester (R09543, EC 2.1.1.197). Catalysed by malonyl-CoA O-methyltransferase: IX92_09625.
Step 2: Malonyl-[acp] methyl ester => 3-Ketoglutaryl-[acp] methyl ester. Malonyl-[acp] methyl ester + Malonyl-[acyl-carrier protein] <=> 3-Ketoglutaryl-[acp] methyl ester + CO2 + Acyl-carrier protein (R10115, EC 2.3.1.179, 2.3.1.41). Catalysed by 3-oxoacyl-[acyl-carrier-protein] synthase I: IX92_03625; 3-oxoacyl-[acyl-carrier-protein] synthase II: IX92_04260.
Step 3: 3-Ketoglutaryl-[acp] methyl ester => 3-Hydroxyglutaryl-[acp] methyl ester. 3-Ketoglutaryl-[acp] methyl ester + NADPH + H+ <=> 3-Hydroxyglutaryl-[acp] methyl ester + NADP+ (R10116, EC 1.1.1.100). Catalysed by 3-oxoacyl-[acyl-carrier protein] reductase: fabG (IX92_04250), IX92_15210, fabG (IX92_21190), IX92_21500, IX92_26995, IX92_27305.
Step 4: 3-Hydroxyglutaryl-[acp] methyl ester => Enoylglutaryl-[acp] methyl ester. 3-Hydroxyglutaryl-[acp] methyl ester <=> Enoylglutaryl-[acp] methyl ester + H2O (R10117, EC 4.2.1.59). Catalysed by 3-hydroxyacyl-[acyl-carrier-protein] dehydratase: IX92_11850.
Step 5: Enoylglutaryl-[acp] methyl ester => Glutaryl-[acp] methyl ester. Reaction R10118. No gene is listed for this step.
Step 6: Glutaryl-[acp] methyl ester => 3-Ketopimeloyl-[acp] methyl ester. Glutaryl-[acp] methyl ester + Malonyl-[acyl-carrier protein] <=> 3-Ketopimeloyl-[acp] methyl ester + CO2 + Acyl-carrier protein (R10119, EC 2.3.1.179, 2.3.1.41). Catalysed by 3-oxoacyl-[acyl-carrier-protein] synthase I: IX92_03625; 3-oxoacyl-[acyl-carrier-protein] synthase II: IX92_04260.
Step 7: 3-Ketopimeloyl-[acp] methyl ester => 3-Hydroxypimeloyl-[acp] methyl ester. 3-Ketopimeloyl-[acp] methyl ester + NADPH + H+ <=> 3-Hydroxypimeloyl-[acp] methyl ester + NADP+ (R10120, EC 1.1.1.100). Catalysed by 3-oxoacyl-[acyl-carrier protein] reductase: fabG, IX92_15210, IX92_21500, IX92_26995, IX92_27305.
Step 8: 3-Hydroxypimeloyl-[acp] methyl ester => Enoylpimeloyl-[acp] methyl ester. 3-Hydroxypimeloyl-[acp] methyl ester <=> Enoylpimeloyl-[acp] methyl ester + H2O (R10121, EC 4.2.1.59). Catalysed by 3-hydroxyacyl-[acyl-carrier-protein] dehydratase: IX92_11850.
Step 9: Enoylpimeloyl-[acp] methyl ester => Pimeloyl-[acyl-carrier protein] methyl ester. Reaction R10122. No gene is listed for this step.
Step 10: Pimeloyl-[acyl-carrier protein] methyl ester => Pimeloyl-[acyl-carrier protein]. Pimeloyl-[acyl-carrier protein] methyl ester + H2O <=> Pimeloyl-[acyl-carrier protein] + Methanol (R09725, EC 3.1.1.85). Catalysed by pimeloyl-[acyl-carrier protein] methyl ester esterase: IX92_15535.

Further reactions:
* 8-Amino-7-(carboxyamino)nonanoate => Dethiobiotin. 8-Amino-7-(carboxyamino)nonanoate + ATP <=> Dethiobiotin + ADP + Orthophosphate (R12934, EC 6.3.3.3). Catalysed by dethiobiotin synthetase: bioD.
* Biotin => Biotinyl-5'-AMP. ATP + Biotin <=> Diphosphate + Biotinyl-5'-AMP (R01074, EC 6.3.4.15). Catalysed by BirA family transcriptional regulator, biotin operon repressor / biotin---[acetyl-CoA-carboxylase] ligase: IX92_15165.
* Biotinyl-5'-AMP => Holo-[carboxylase]. Biotinyl-5'-AMP + Apo-[carboxylase] <=> AMP + Holo-[carboxylase] (R05145, EC 6.3.4.15). Catalysed by BirA family transcriptional regulator, biotin operon repressor / biotin---[acetyl-CoA-carboxylase] ligase: IX92_15165.

The pathway described above: Biotin metabolism - Vibrio coralliilyticus RE98
KEGG pathway vcy00780
Class: Metabolism > Metabolism of cofactors and vitamins

Biotin (vitamin H or vitamin B7) is the essential cofactor of biotin-dependent carboxylases, such as pyruvate carboxylase and acetyl-CoA carboxylase. Mammals cannot synthesize biotin, while in bacteria, fungi, and plants it is synthesized from pimelate thioester through different pathways. In E. coli and many organisms, pimelate thioester is derived from malonyl-ACP. The pathway starts with the methylation to malonyl-ACP methyl ester, followed by the fatty acid chain elongation cycle to form pimeloyl-ACP methyl ester, which is then demethylated to form pimeloyl-ACP. Pimeloyl-ACP is converted to biotin through the final four steps in the biotin bicyclic ring assembly, which are conserved among biotin-producing organisms. In B. subtilis, biotin is derived from pimeloyl-ACP formed by oxidative cleavage of long-chain acyl-ACPs. Some bacteria synthesize biotin from pimeloyl-CoA derived from pimelate. Biotin is covalently attached to biotin-dependent carboxylase by biotin protein ligase, also known as holocarboxylase synthase in mammals, to form an active holocarboxylase. After degradation of the biotinylated carboxylase into biocytin, it is further degraded by biotinidase to release free biotin, which is recycled in holocarboxylase synthesis. Biotin is catabolized by beta-oxidation of the valeric acid side chain or oxidation of sulfur in the heterocyclic ring.

Modules complete in this genome:
* Biotin biosynthesis, pimeloyl-ACP/CoA => biotin (M00123)
